Triacylglycerol biosynthesis in Marinobacter flavimaris

Class: Glycerolipid metabolism. Proteins placed by automatic annotation (unreviewed entries).

Member: diacylglycerol O-acyltransferase (EC 2.3.1.20). Genes: DXI23_17225 (A0A3D8GZA1), DXI23_11935 (A0A3D8H1Y6), DXI23_10695 (A0A3D8H2N4), DXI23_11535 (A0A3D8H364), DXI23_08750 (A0A3D8H437)
  an acyl-CoA + a 1,2-diacyl-sn-glycerol = a triacyl-sn-glycerol + CoA [RHEA:10868]
